Murein Recycling in Gluconobacter morbifer G707
Subsystem of EMBL GEMs Gluconobacter morbifer G707, a genome-scale metabolic model of Gluconobacter morbifer G707. It holds 15 reactions and 10 genes.
The model file names no subsystems; reactions are grouped by the subsystem or pathway that their identifiers have in BiGG, VMH, KEGG or MetaCyc, so a group may be only a fragment of its pathway.

1. Murein D,D-endopeptidase (murein4px4px4p) (periplasm) (MDDEP4pp)
   H2O + Three disacharide linked murein units (tetrapeptide crosslinked tetrapeptide (A2pm->D-ala) & tetrapeptide corsslinked tetrapeptide (A2pm->D-ala)) (middle of chain) => Three disacharide linked murein units (tetrapeptide crosslinked tetrapeptide (A2pm->D-ala), one uncrosslinked tetrapaptide) (middle of chain)  (periplasm)

2. Murein lytic transglycosylase (murein4px4p4p) (periplasm) (MLTGY4pp)
   Three disacharide linked murein units (tetrapeptide crosslinked tetrapeptide (A2pm->D-ala), one uncrosslinked tetrapaptide) (middle of chain) => N-Acetyl-D-glucosamine(anhydrous)N-Acetylmuramyl-tetrapeptide + Two disacharide linked murein units, tetrapeptide corsslinked tetrapeptide (A2pm->D-ala) (middle of chain)  (periplasm)
   Genes: WP_008851423.1 or WP_040507391.1 or WP_040508286.1 or WP_050801483.1 or WP_050801489.1

3. N-Acetyl-D-glucosamine(anhydrous)N-Acetylmuramyl-tetrapeptide amidase (periplasm) (AGM4PApp)
   N-Acetyl-D-glucosamine(anhydrous)N-Acetylmuramyl-tetrapeptide + H2O => L-alanine-D-glutamate-meso-2,6-diaminoheptanedioate-D-alanine + N-Acetyl-D-glucosamine(anhydrous)N-Acetylmuramic acid  (periplasm)
   Genes: WP_008850577.1

4. Tetrapeptide L,D-carboxypeptidase (periplasm) (4PCPpp)
   L-alanine-D-glutamate-meso-2,6-diaminoheptanedioate-D-alanine + H2O => L-alanine-D-glutamate-meso-2,6-diaminoheptanedioate + D-Alanine  (periplasm)

5. GlcNAc-anhMurNAc transport in via proton symport (periplasm) (AGMt2pp)
   N-Acetyl-D-glucosamine(anhydrous)N-Acetylmuramic acid [periplasm] + H+ [periplasm] => N-Acetyl-D-glucosamine(anhydrous)N-Acetylmuramic acid [cytosol] + H+ [cytosol]

6. N-Acetyl-D-glucosamine(anhydrous)N-Acetylmuramyl beta -1,4-N-acetylglucosaminidase (AGMH)
   N-Acetyl-D-glucosamine(anhydrous)N-Acetylmuramic acid + H2O => N-Acetyl-D-glucosamine + 1,6-anhydrous-N-Acetylmuramate  (cytosol)

7. N-acetylglucosamine kinase (ACGAMK), EC 2.7.1.59
   N-Acetyl-D-glucosamine + ATP => N-Acetyl-D-glucosamine 6-phosphate + ADP + H+  (cytosol)
   Genes: WP_008850188.1

8. 1,6-anhydrous-N-Acetylmuramate kinase (ANHMK)
   1,6-anhydrous-N-Acetylmuramate + ATP + H2O => N-acetylmuramate 6-phosphate + ADP + H+  (cytosol)
   Genes: WP_040509400.1

9. Murein D,D-endopeptidase (murein4px4p) (periplasm) (MDDEP1pp)
   H2O + Two disacharide linked murein units, tetrapeptide corsslinked tetrapeptide (A2pm->D-ala) (middle of chain) => Two linked disacharide tetrapeptide murein units (uncrosslinked, middle of chain)  (periplasm)

10. Murein lytic transglycosylase (murein4p4p) (periplasm) (MLTGY1pp)
   Two linked disacharide tetrapeptide murein units (uncrosslinked, middle of chain) => 2 N-Acetyl-D-glucosamine(anhydrous)N-Acetylmuramyl-tetrapeptide  (periplasm)
   Genes: WP_008851423.1 or WP_040507391.1 or WP_040508286.1 or WP_050801483.1 or WP_050801489.1

11. Murein L,D-endopeptidase (murein3px3p) (periplasm) (MLDEP1pp)
   H2O + Two disacharide linked murein units, tripeptide crosslinked tripeptide (A2pm->A2pm) (middle of chain) => Two linked disacharide tripeptide murein units (uncrosslinked, middle of chain)  (periplasm)
   Genes: WP_008850724.1 or WP_083813628.1

12. Murein lytic transglycosylase (murein3p3p) (periplasm) (MLTGY3pp)
   Two linked disacharide tripeptide murein units (uncrosslinked, middle of chain) => 2 N-Acetyl-D-glucosamine(anhydrous)N-Acetylmuramyl-tripeptide  (periplasm)
   Genes: WP_008851423.1 or WP_040507391.1 or WP_040508286.1 or WP_050801483.1 or WP_050801489.1

13. N-Acetyl-D-glucosamine(anhydrous)N-Acetylmuramyl-tripeptide amidase (periplasm) (AGM3PApp)
   N-Acetyl-D-glucosamine(anhydrous)N-Acetylmuramyl-tripeptide + H2O => L-alanine-D-glutamate-meso-2,6-diaminoheptanedioate + N-Acetyl-D-glucosamine(anhydrous)N-Acetylmuramic acid  (periplasm)
   Genes: WP_008850577.1

14. Murein L,D-endopeptidase (murein5px3p) (periplasm) (MLDEP2pp)
   H2O + Two disacharide linked murein units, pentapeptide corsslinked tripeptide (A2pm->A2pm) (middle of chain) => Two linked disacharide pentapeptide and tripeptide murein units (uncrosslinked, middle of chain)  (periplasm)
   Genes: WP_008850724.1 or WP_083813628.1

15. Murein lytic transglycosylase (murein4p3p) (periplasm) (MLTGY2pp)
   Two linked disacharide tetrapeptide and tripeptide murein units (uncrosslinked, middle of chain) => N-Acetyl-D-glucosamine(anhydrous)N-Acetylmuramyl-tripeptide + N-Acetyl-D-glucosamine(anhydrous)N-Acetylmuramyl-tetrapeptide  (periplasm)
   Genes: WP_008851423.1 or WP_040507391.1 or WP_040508286.1 or WP_050801483.1 or WP_050801489.1